Organism: Flavobacterium commune. Proteins placed by automatic annotation (unreviewed entries).

Sub-pathway: CoA from (R)-pantothenate
Step 1 of 5: pantothenate kinase (EC 2.7.1.33). Genes: coaX (BIW12_04430, A0A1D9P8W4)
  (R)-pantothenate + ATP = (R)-4'-phosphopantothenate + ADP + H(+) [RHEA:16373]
Step 3 of 5: phosphopantothenoylcysteine decarboxylase (EC 4.1.1.36); phosphopantothenate--cysteine ligase (CTP) (EC 6.3.2.5). Genes: coaBC (BIW12_15235, A0A1D9PDK9)
  N-[(R)-4-phosphopantothenoyl]-L-cysteine + H(+) = (R)-4'-phosphopantetheine + CO2 [RHEA:16793]
  (R)-4'-phosphopantothenate + L-cysteine + CTP = N-[(R)-4-phosphopantothenoyl]-L-cysteine + CMP + diphosphate + H(+) [RHEA:19397]
Step 4 of 5: pantetheine-phosphate adenylyltransferase (EC 2.7.7.3). Genes: coaD (BIW12_00300, A0A1D9P678)
  (R)-4'-phosphopantetheine + ATP + H(+) = 3'-dephospho-CoA + diphosphate [RHEA:19801]
Step 5 of 5: dephospho-CoA kinase (EC 2.7.1.24). Genes: coaE (BIW12_15210, A0A1D9PEV5)
  3'-dephospho-CoA + ATP = ADP + CoA + H(+) [RHEA:18245]

Pathway: coenzyme A biosynthesis (cofactor biosynthesis) in Flavobacterium commune.
